N(7)-methylguanine-tRNA biosynthesis in Caballeronia sordidicola

Class: tRNA modification. Proteins placed by automatic annotation (unreviewed entries).

Member: tRNA (guanine(46)-N(7))-methyltransferase (EC 2.1.1.33). Genes: trmB (AWB64_00616, A0A158F0D2), trmB (BSU04_44820, A0A226WM78), trmB (PAMC26510_17735, A0A242MRP4)
  guanosine(46) in tRNA + S-adenosyl-L-methionine = N(7)-methylguanosine(46) in tRNA + S-adenosyl-L-homocysteine [RHEA:42708]
